Target: Ankdd1b
Organism: Rattus norvegicus (translated from human by orthology)
Evidence: text mining, prediction, high-throughput screens or automatic expansion of pathway diagrams; not curated as such by hand
Identifier: F1M363

Text-mined or predicted regulation:
1. Transcription factors without a cited paper, each regulates transcription of Ankdd1b: A0A8I5ZMQ8, Egr1, Fos, Foxa1, Gata2, Gata3, Hnf4a, Tal1 [PAZAR, DoRothEA confidence D]